Organism: Avicennia marina
Source: MapMan bin assignment (PLAZA 5.0)

Genes assigned to this bin (1):
- MSTRG.22048

MapMan bin: Protein biosynthesis > organelle machinery > plastidial ribosome > small ribosomal subunit proteome > component psRPS2
Identifier: 17.7.2.2.2
Parent bin: Protein biosynthesis > organelle machinery > plastidial ribosome > small ribosomal subunit proteome
